# Cysteine and methionine metabolism - Aestuariibaculum sp. YM273
KEGG pathway aest00270
Organism: Aestuariibaculum sp. YM273 (Prokaryotes > Bacteria > Bacteroidota > Aestuariibaculum)
Derived from the reference map by orthology, which does not show that the pathway is active here.
Class: Metabolism > Amino acid metabolism

Cysteine and methionine are sulfur-containing amino acids. Cysteine is synthesized from serine through different pathways in different organism groups. In bacteria and plants, cysteine is converted from serine (via acetylserine) by transfer of hydrogen sulfide. In animals, methionine-derived homocysteine is used as sulfur source and its condensation product with serine (cystathionine) is converted to cysteine. Cysteine is metabolized to pyruvate in multiple routes. Methionine is an essential amino acid, which animals cannot synthesize. In bacteria and plants, methionine is synthesized from aspartate. S-Adenosylmethionine (SAM), synthesized from methionine and ATP, is a methyl group donor in many important transfer reactions including DNA methylation for regulation of gene expression. SAM may also be used to regenerate methionine in the methionine salvage pathway.

Methionine biosynthesis, aspartate => homoserine => methionine (module M00017, partly present)
1) L-Aspartate => 4-Phospho-L-aspartate. ATP + L-Aspartate <=> ADP + 4-Phospho-L-aspartate (R00480, EC 2.7.2.4). Catalysed by aspartate kinase: RBH94_04585, RBH94_06720; bifunctional aspartokinase / homoserine dehydrogenase 1: thrA (RBH94_07955), thrA (RBH94_13335).
2) 4-Phospho-L-aspartate => L-Aspartate 4-semialdehyde. L-Aspartate 4-semialdehyde + Orthophosphate + NADP+ <=> 4-Phospho-L-aspartate + NADPH + H+ (R02291, EC 1.2.1.11). Catalysed by aspartate-semialdehyde dehydrogenase: RBH94_06115.
3) L-Aspartate 4-semialdehyde <=> L-Homoserine. L-Homoserine + NAD+ <=> L-Aspartate 4-semialdehyde + NADH + H+ (R01773, EC 1.1.1.3). Catalysed by bifunctional aspartokinase / homoserine dehydrogenase 1: thrA. Alternatively: L-Homoserine + NADP+ <=> L-Aspartate 4-semialdehyde + NADPH + H+ (R01775, EC 1.1.1.3). Catalysed by bifunctional aspartokinase / homoserine dehydrogenase 1: thrA.
4) L-Homoserine <=> O-Succinyl-L-homoserine. Reaction R01777. No gene is listed for this step.
5) O-Succinyl-L-homoserine => L-Cystathionine. Reaction R03260. No gene is listed for this step.
6) From the product of step 3: L-Homoserine => O-Phospho-L-homoserine. ATP + L-Homoserine <=> ADP + O-Phospho-L-homoserine (R01771, EC 2.7.1.39). Catalysed by homoserine kinase: RBH94_13330.
7) O-Phospho-L-homoserine => L-Cystathionine. Reaction R13363. No gene is listed for this step.
8) L-Cystathionine => L-Homocysteine. L-Cystathionine + H2O <=> L-Homocysteine + Ammonia + Pyruvate (R01286, EC 4.4.1.13). Catalysed by cysteine-S-conjugate beta-lyase: RBH94_14995.
9) L-Homocysteine => L-Methionine. 5-Methyltetrahydrofolate + L-Homocysteine <=> Tetrahydrofolate + L-Methionine (R00946, EC 2.1.1.13). Catalysed by 5-methyltetrahydrofolate--homocysteine methyltransferase: RBH94_08030, metH (RBH94_08035).

Methionine degradation (module M00035, partly present)
1) L-Methionine => S-Adenosyl-L-methionine. Orthophosphate + Diphosphate + S-Adenosyl-L-methionine <=> ATP + L-Methionine + H2O (R00177, EC 2.5.1.6). Catalysed by S-adenosylmethionine synthetase: metK (RBH94_07820).
2) S-Adenosyl-L-methionine => S-Adenosyl-L-homocysteine. Reaction R04858. No gene is listed for this step.
3) S-Adenosyl-L-homocysteine => L-Homocysteine. S-Adenosyl-L-homocysteine + H2O <=> Adenosine + L-Homocysteine (R00192, EC 3.13.2.1). Catalysed by adenosylhomocysteinase: ahcY (RBH94_04435).
4) L-Serine + L-Homocysteine => L-Cystathionine. L-Serine + L-Homocysteine <=> L-Cystathionine + H2O (R01290, EC 4.2.1.22). Catalysed by cystathionine beta-synthase: RBH94_11700.

Further reactions
* L-Serine <=> O-Acetyl-L-serine. L-Serine + Acetyl-CoA <=> O-Acetyl-L-serine + CoA (R00586, EC 2.3.1.30). Catalysed by serine O-acetyltransferase: epsC (RBH94_08020).
* L-Methionine => Methanethiol. L-Methionine + H2O <=> Methanethiol + Ammonia + 2-Oxobutanoate (R00654, EC 4.4.1.11). Catalysed by methionine-gamma-lyase: RBH94_12880.
* 2-Oxobutanoate <=> (S)-2-Aminobutanoate. (S)-2-Aminobutanoate + 2-Oxoglutarate <=> 2-Oxobutanoate + L-Glutamate (R10991, EC 2.6.1.42). Catalysed by branched-chain amino acid aminotransferase: RBH94_00530, RBH94_11925.
* O-Succinyl-L-homoserine => L-Homocysteine. O-Succinyl-L-homoserine + Hydrogen sulfide <=> L-Homocysteine + Succinate (R01288, EC 2.5.1.-). Catalysed by O-succinylhomoserine sulfhydrylase: RBH94_07960.
* L-Cysteine <=> Pyruvate. L-Cysteine + H2O <=> Hydrogen sulfide + Pyruvate + Ammonia (R00782, EC 4.4.1.13). Catalysed by cysteine-S-conjugate beta-lyase: RBH94_14995.
* 3-Sulfino-L-alanine => 3-Sulfinylpyruvate. 3-Sulfino-L-alanine + 2-Oxoglutarate <=> 3-Sulfinylpyruvate + L-Glutamate (R02619, EC 2.6.1.1). Catalysed by aspartate aminotransferase: RBH94_09465, RBH94_09830.
* Mercaptopyruvate => Pyruvate. Mercaptopyruvate + Thioredoxin <=> Hydrogen sulfide + Pyruvate + Thioredoxin disulfide (R03105, EC 2.8.1.2). Catalysed by thiosulfate/3-mercaptopyruvate sulfurtransferase: RBH94_11425.
* L-Cysteine <=> Mercaptopyruvate. L-Cysteine + 2-Oxoglutarate <=> Mercaptopyruvate + Glutamate (R00896, EC 2.6.1.1). Catalysed by aspartate aminotransferase: RBH94_09465, RBH94_09830.
* L-Cysteate <=> 3-Sulfopyruvate. L-Cysteate + 2-Oxoglutarate <=> 3-Sulfopyruvate + L-Glutamate (R02433, EC 2.6.1.1). Catalysed by aspartate aminotransferase: RBH94_09465, RBH94_09830.
* L-Cystine => Thiocysteine. L-Cystine + H2O <=> Pyruvate + Ammonia + Thiocysteine (R02408, EC 4.4.1.13). Catalysed by cysteine-S-conjugate beta-lyase: RBH94_14995.
* L-Serine => Dehydroalanine. L-Serine <=> Dehydroalanine + H2O (R00590, EC 4.3.1.17). Catalysed by L-serine dehydratase: RBH94_12935.
* O-Phospho-L-serine <=> 3-Phosphonooxypyruvate. O-Phospho-L-serine + 2-Oxoglutarate <=> 3-Phosphonooxypyruvate + L-Glutamate (R04173, EC 2.6.1.52). Catalysed by phosphoserine aminotransferase: serC (RBH94_15760).
* 3-Phosphonooxypyruvate <=> 3-Phospho-D-glycerate. 3-Phospho-D-glycerate + NAD+ <=> 3-Phosphonooxypyruvate + NADH + H+ (R01513, EC 1.1.1.95). Catalysed by D-3-phosphoglycerate dehydrogenase / 2-oxoglutarate reductase: RBH94_06680, RBH94_15765.
* O-Acetyl-L-serine => S-Sulfo-L-cysteine. O-Acetyl-L-serine + Thiosulfate <=> S-Sulfo-L-cysteine + Acetate (R03132, EC 2.5.1.144). Catalysed by S-sulfo-L-cysteine synthase (O-acetyl-L-serine-dependent): cysM (RBH94_08025).
* L-Methionine S-oxide => L-Methionine. L-Methionine + Thioredoxin disulfide + H2O <=> L-Methionine S-oxide + Thioredoxin (R02025, EC 1.8.4.14). Catalysed by L-methionine (R)-S-oxide reductase: RBH94_08240.
* (2R)-3-Sulfolactate <=> 3-Sulfopyruvate. (2R)-3-Sulfolactate + NAD+ <=> 3-Sulfopyruvate + NADH + H+ (R07136, EC 1.1.1.37). Catalysed by malate dehydrogenase: RBH94_09970.

Compounds on the reference map, across all species
S-Adenosyl-L-methionine; S-Adenosyl-L-homocysteine; Pyruvate; L-Alanine; L-Aspartate; Glutathione; Sulfate; L-Serine; L-Methionine; Sulfite; L-Cysteine; 2-Oxobutanoate; L-Homocysteine; 5'-Methylthioadenosine; 3-Phospho-D-glycerate; L-Homoserine; Hydrogen sulfide; Methanethiol; L-Aspartate 4-semialdehyde; L-Cystine; L-Cysteate; 3-Sulfino-L-alanine; D-Cysteine; Mercaptopyruvate; O-Acetyl-L-serine; O-Phospho-L-serine; O-Acetyl-L-homoserine; O-Succinyl-L-homoserine; S-Adenosylmethioninamine; 4-Methylthio-2-oxobutanoic acid; 1-Aminocyclopropane-1-carboxylate; L-Homocystine; Thiocysteine; Dehydroalanine; L-Cystathionine; (S)-2-Aminobutanoate; L-Methionine S-oxide; 4-Phospho-L-aspartate; 5-Methylthio-D-ribose; N-Formylmethionine; 3-Phosphonooxypyruvate; S-Inosyl-L-homocysteine; S-Ribosyl-L-homocysteine; S-Methyl-5-thio-D-ribose 1-phosphate; S-Methyl-5-thio-D-ribulose 1-phosphate; Nicotianamine; Aminoacyl-L-methionine; S-Glutathionyl-L-cysteine; 3-Sulfinylpyruvate; 3-Sulfopyruvate; 3-Mercaptolactate; S-Sulfo-L-cysteine; Ethylene; 3-(Methylthio)propanoate; Sulfur dioxide; 1-Deoxy-D-xylulose 5-phosphate; HSO3-; (S)-3-Sulfolactate; (2R)-3-Sulfolactate; 1,2-Dihydroxy-5-(methylthio)pent-1-en-3-one; 2,3-Diketo-5-methylthiopentyl-1-phosphate; 2-Hydroxy-3-keto-5-methylthiopentenyl-1-phosphate; N-Acyl-L-homoserine lactone; 5'-S-Methyl-5'-thioinosine; gamma-L-Glutamyl-L-2-aminobutyrate; Ophthalmate; S-Methyl-1-thio-D-xylulose 5-phosphate

Related pathways
* Glycolysis / Gluconeogenesis; Alanine, aspartate and glutamate metabolism; Glycine, serine and threonine metabolism; Valine, leucine and isoleucine biosynthesis; Taurine and hypotaurine metabolism; Glutathione metabolism; Pyruvate metabolism; Propanoate metabolism; Pantothenate and CoA biosynthesis; Terpenoid backbone biosynthesis; Sulfur metabolism
